483604 targets
Arabidopsis lyrata, PlantRegMap

Method: promoter motif matches that lie in conserved elements or pass the FunTFBS conservation filter

Targets with a functional binding site (FunTFBS) (26):
340841 471135 471592 472743 472744 473172 478998 480966 488550 492580 492743 890803 907315 908764 912773 917744 921875 925982 928390 929155 932480 940152 944140 944750 947925
952329

Targets with a motif in a conserved element (188):
311505 315017 316181 317260 321210 322367 322499 325029 325492 328660 331617 333508 333988 336483 339044 340899 342019 343166 344577 344803 346639 347425 348240 351649 353015
353047 353053 355742 358235 358443 358775 359111 470058 470358 471340 471343 472147 472791 473063 473144 473308 474409 475117 475731 476011 476358 476652 476847 477198 477207
477244 477320 477345 477546 477605 477606 477722 477797 478046 478263 478434 478479 478716 479003 479290 479447 480767 480978 481137 481313 482166 483415 483770 484210 484327
485045 485072 485748 485842 485946 486560 486867 486871 486872 487324 487651 488055 488180 488236 488294 488483 488753 488854 489011 489019 489351 489360 489959 490461 490649
491227 491325 491777 491921 492335 492716 493877 494572 494587 494662 495139 495371 495679 496089 496468 496856 496979 497270 497327 890115 890798 891504 891841 894518 895385
896503 899629 901965 902782 907482 907544 910550 910662 915124 915640 917356 918162 918548 919007 919008 919275 920458 920636 920637 923516 923618 924110 924517 926497 927298
927565 928879 928947 929823 930996 931005 932970 933499 933942 933950 933965 934020 934773 935078 935107 936437 937391 937435 938914 938953 939938 940033 940873 941601 942536
943075 943368 943574 944763 945696 946606 946724 946947 949151 949470 950254 950979 951588
